Fatty Acid Degradation in Halobacillus halophilus DSM 2266 type strain DSM 2266
Subsystem of EMBL GEMs Halobacillus halophilus DSM 2266 type strain DSM 2266, a genome-scale metabolic model of Halobacillus halophilus DSM 2266 type strain DSM 2266. It holds 3 reactions and 8 genes.
The model file names no subsystems; reactions are grouped by the subsystem or pathway that their identifiers have in BiGG, VMH, KEGG or MetaCyc, so a group may be only a fragment of its pathway.

- Crotonoyl-CoA + H+ + NADH => Butanoyl-CoA + NAD+ in the cytosol. Acyl-CoA dehydrogenase (butanoyl-CoA) (EC 1.3.99.2), encoded by WP_014641570.1 or WP_014643399.1 or WP_014644174.1 or WP_014644862.1 or WP_014644863.1.
- H+ + Trans-Hex-2-enoyl-CoA + NADH => Hexanoyl-CoA (n-C6:0CoA) + NAD+ in the cytosol. Acyl-CoA dehydrogenase (hexanoyl-CoA) (EC 1.3.1.44), encoded by WP_014641570.1 or WP_014644862.1 or WP_014644863.1.
- ATP + CoA + Tetradecanoate (n-C14:0) => AMP + Diphosphate + Tetradecanoyl-CoA (n-C14:0CoA) in the cytosol. Fatty acid  CoA ligase  tetradecanoate, encoded by WP_014642492.1 or WP_014643400.1 or WP_014643954.1.

Genes: WP_014641570.1, WP_014643399.1, WP_014644174.1, WP_014644862.1, WP_014644863.1, WP_014642492.1, WP_014643400.1, WP_014643954.1